A KEGG organism pathway
Organism: Thermococcus sp. 2319x1 (Prokaryotes > Archaea > Methanobacteriota > Thermococcus)
The steps and any description are KEGG's general ones. This genome's genes are matched to them by orthology.

## Reaction sequence 1
1. UDP-N-acetyl-alpha-D-glucosamine <=> UDP-N-acetyl-D-mannosamine (R00420, EC 5.1.3.14). Catalysed by UDP-N-acetylglucosamine 2-epimerase (non-hydrolysing): ADU37_CDS20560.
2. UDP-N-acetyl-D-mannosamine => UDP-N-acetyl-D-mannosaminouronate. UDP-N-acetyl-D-mannosamine + 2 NAD+ + H2O <=> UDP-N-acetyl-D-mannosaminouronate + 2 NADH + 2 H+ (R03317, EC 1.1.1.336). Catalysed by UDP-N-acetyl-D-mannosaminuronic acid dehydrogenase: ADU37_CDS20570.

## Further reactions
D-Glucose 1-phosphate => dTDP-glucose. dTTP + D-Glucose 1-phosphate <=> Diphosphate + dTDP-glucose (R02328, EC 2.7.7.24). Catalysed by glucose-1-phosphate thymidylyltransferase: ADU37_CDS21940; UDP-N-acetylglucosamine diphosphorylase / glucose-1-phosphate thymidylyltransferase / UDP-N-acetylgalactosamine diphosphorylase / glucosamine-1-phosphate N-acetyltransferase / galactosamine-1-phosphate N-acetyltransferase: ADU37_CDS05730.
UDP-2-acetamido-3-amino-2,3-dideoxy-alpha-D-glucuronate => UDP-2,3-diacetamido-2,3-dideoxy-alpha-D-glucuronate. Acetyl-CoA + UDP-2-acetamido-3-amino-2,3-dideoxy-alpha-D-glucuronate <=> CoA + UDP-2,3-diacetamido-2,3-dideoxy-alpha-D-glucuronate (R10100, EC 2.3.1.201). Catalysed by UDP-2-acetamido-3-amino-2,3-dideoxy-glucuronate N-acetyltransferase: ADU37_CDS21880.
D-Mannose 1-phosphate <=> GDP-mannose. GTP + D-Mannose 1-phosphate <=> Diphosphate + GDP-mannose (R00885, EC 2.7.7.13). Catalysed by mannose-1-phosphate guanylyltransferase: ADU37_CDS00680, ADU37_CDS04430; mannose-1-phosphate guanylyltransferase / mannose-6-phosphate isomerase: ADU37_CDS01890.
N-Acetyl-alpha-D-glucosamine 1-phosphate => UDP-N-acetyl-alpha-D-glucosamine. UTP + N-Acetyl-alpha-D-glucosamine 1-phosphate <=> Diphosphate + UDP-N-acetyl-alpha-D-glucosamine (R00416, EC 2.7.7.23). Catalysed by UDP-N-acetylglucosamine diphosphorylase / glucose-1-phosphate thymidylyltransferase / UDP-N-acetylgalactosamine diphosphorylase / glucosamine-1-phosphate N-acetyltransferase / galactosamine-1-phosphate N-acetyltransferase: ADU37_CDS05730.

This pathway is O-Antigen nucleotide sugar biosynthesis - Thermococcus sp. 2319x1.
KEGG pathway thv00541
Class: Metabolism > Glycan biosynthesis and metabolism

## Modules complete in this genome
UDP-ManNAcA biosynthesis, UDP-GlcNAc => UDP-ManNAcA (M01014)
